Polypeptide chain elongation in Komagataeibacter sucrofermentans

Class: Protein biosynthesis. Proteins placed by automatic annotation (unreviewed entries).

Other members. Genes: efp (CFR77_10785, A0A318QTT4)
